Gut microbiome atlas model msp_0721: Glycerophospholipid metabolism
Organism: unclassified Bacteroides (metagenomic species pangenome msp_0721)
5 reactions.
The model file names no subsystems; reactions are grouped by the subsystem or pathway that their identifiers have in BiGG, VMH, KEGG or MetaCyc, so a group may be only a fragment of its pathway.

1. sn-Glycerol-3-phosphate:NAD+ 2-oxidoreductase (rxn00611), EC 1.1.1.8, 1.1.1.94, 1.1.1.261
   NADH + H+ + Glycerone-phosphate -> NAD + Glycerol-3-phosphate  (cytosol)

2. CTP:phosphatidate cytidyltransferase (rxn06043), EC 2.7.7.41
   CTP + 1,2-diacyl-sn-glycerol 3-phosphate <-> PPi + CDP-diacylglycerol  (cytosol)

3. rxn06081, EC 2.7.8.-
   CDP-diacylglycerol + Phosphatidylglycerol -> CMP + Cardiolipin  (cytosol)

4. cardiolipin synthase (rxn07267), EC 2.7.8.-
   2 Phosphatidylglycerol <-> Glycerol + Cardiolipin  (cytosol)

5. Phsophatidyl-L-serine carboxy-lyase (rxn06090), EC 4.1.1.65
   H+ + ps_BS -> CO2 + Phosphatidylethanolamine  (cytosol)